XMP biosynthesis via de novo pathway in Bernardetia litoralis DSM 6794

Class: Purine metabolism. Proteins placed by automatic annotation (unreviewed entries).

Sub-pathway: XMP from IMP
Step 1 of 1: IMP dehydrogenase (EC 1.1.1.205). Genes: guaB (Fleli_2294, I4AL34)
  IMP + NAD(+) + H2O = XMP + NADH + H(+) [RHEA:11708]
